# C1QL4
Organism: Ovis aries

Receptors in cell-cell communication lists:
1. ADGRB3: listed by ConnectomeDB2025; inferred from the human pair; PMID 21262840